A KEGG organism pathway
Organism: Roseibium aggregatum (Prokaryotes > Bacteria > Alphaproteobacteria > Roseibium)
Genes are placed on KEGG's reference pathway by orthology. The organism may not use every step.

[Reactions]
L-Asparaginyl-tRNA(Asn) => L-Aspartyl-tRNA(Asn). L-Asparaginyl-tRNA(Asn) + L-Glutamate + Orthophosphate + ADP <=> L-Aspartyl-tRNA(Asn) + L-Glutamine + ATP + H2O (R04212, EC 6.3.5.6). Catalysed by aspartyl-tRNA(Asn)/glutamyl-tRNA(Gln) amidotransferase subunit A: gatA (QUB73_10155), QUB73_28655, QUB73_30055; aspartyl-tRNA(Asn)/glutamyl-tRNA(Gln) amidotransferase subunit B: gatB (QUB73_19785); aspartyl-tRNA(Asn)/glutamyl-tRNA(Gln) amidotransferase subunit C: gatC (QUB73_10165).
Glutaminyl-tRNA => L-Glutamyl-tRNA(Gln). Glutaminyl-tRNA + L-Glutamate + Orthophosphate + ADP <=> L-Glutamyl-tRNA(Gln) + L-Glutamine + ATP + H2O (R03905, EC 6.3.5.7). Catalysed by aspartyl-tRNA(Asn)/glutamyl-tRNA(Gln) amidotransferase subunit A: gatA, QUB73_28655, QUB73_30055; aspartyl-tRNA(Asn)/glutamyl-tRNA(Gln) amidotransferase subunit B: gatB; aspartyl-tRNA(Asn)/glutamyl-tRNA(Gln) amidotransferase subunit C: gatC.
L-Glutamate => L-Glutamyl-tRNA(Glu). tRNA(Glu) + L-Glutamate + ATP <=> L-Glutamyl-tRNA(Glu) + Diphosphate + AMP (R05578, EC 6.1.1.17). Catalysed by glutamyl-tRNA synthetase: gltX (QUB73_14675), gltX (QUB73_18295).

[Other genes on the map]
QUB73_00955: tRNA-Ala [K14218]
QUB73_04515: tRNA-Ala [K14218]
QUB73_04915: tRNA-Ala [K14218]
QUB73_25640: tRNA-Ala [K14218]
QUB73_00040: tRNA-Arg [K14219]
QUB73_02595: tRNA-Arg [K14219]
QUB73_16430: tRNA-Arg [K14219]
QUB73_24465: tRNA-Arg [K14219]
QUB73_16155: tRNA-Asn [K14220]
QUB73_14400: tRNA-Asp [K14221]
QUB73_14405: tRNA-Asp [K14221]
QUB73_16095: tRNA-Cys [K14222]
QUB73_15670: tRNA-Gln [K14223]
QUB73_20400: tRNA-Gln [K14223]
QUB73_05955: tRNA-Glu [K14224]
QUB73_16485: tRNA-Glu [K14224]
QUB73_03445: tRNA-Gly [K14225]
QUB73_13340: tRNA-Gly [K14225]
QUB73_22255: tRNA-Gly [K14225]
QUB73_24075: tRNA-His [K14226]
QUB73_00960: tRNA-Ile [K14227]
QUB73_04510: tRNA-Ile [K14227]
QUB73_04910: tRNA-Ile [K14227]
QUB73_02910: tRNA-Leu [K14228]
QUB73_12555: tRNA-Leu [K14228]
QUB73_13735: tRNA-Leu [K14228]
QUB73_14350: tRNA-Leu [K14228]
QUB73_21540: tRNA-Leu [K14228]
QUB73_10280: tRNA-Lys [K14229]
QUB73_15035: tRNA-Lys [K14229]
QUB73_00940: tRNA-Met [K14230]
QUB73_04530: tRNA-Met [K14230]
QUB73_04930: tRNA-Met [K14230]
QUB73_08005: tRNA-Met [K14230]
QUB73_09195: tRNA-Ile [K14230]
QUB73_20985: tRNA-Phe [K14231]
QUB73_16455: tRNA-Pro [K14232]
QUB73_18625: tRNA-Pro [K14232]
QUB73_20395: tRNA-Pro [K14232]
QUB73_15340: tRNA-Ser [K14233]
QUB73_19700: tRNA-Ser [K14233]
QUB73_21675: tRNA-Ser [K14233]
QUB73_25140: tRNA-Ser [K14233]
QUB73_04055: tRNA-Thr [K14234]
QUB73_13310: tRNA-Thr [K14234]
QUB73_21055: tRNA-Thr [K14234]
QUB73_13350: tRNA-Trp [K14235]
QUB73_13335: tRNA-Tyr [K14236]
QUB73_05510: tRNA-Val [K14237]
QUB73_14390: tRNA-Val [K14237]
QUB73_18375: tRNA-Val [K14237]

Name of this pathway: Aminoacyl-tRNA biosynthesis - Roseibium aggregatum
KEGG pathway ragg00970
Class: Genetic Information Processing > Translation
